Lipoic Acid Metabolism (SMP0381693)

Organism: Neisseria macacae ATCC 33926
Category: Metabolite Pathway / Metabolic
Propagated by homology from SMP0000793

Summary:
Lipoic acid metabolism starts with caprylic acid being introduced into the cytoplasm, however, no transporter has been identified yet. i) Once caprylic acid is in the cytoplasm, it can react with a holo-acp through an ATP-driven 2-acylglycerophosphoethanolamine acyltransferase/acyl-ACP synthetase resulting in pyrophosphate, AMP, and octanoyl-[acp]. The latter compound can also be obtained from palmitate biosynthesis. ii) Octanoyl-acp then interacts with a lipoyl-carrier protein L-lysine through an octanoyltransferase resulting in a hydrogen ion, a holo-acyl-acp, and an N6-(octanoyl)lysine. iii) N6-(octanoyl)lysine reacts with an S-adenosylmethionine, a sulfurated[sulfur carrier], and a reduced ferredoxin through a lipoate-protein ligase A, resulting in a 5-deoxyadenosine, an L-methionine, an unsulfurated [sulfur carrier], oxidized ferredoxin, and protein N6-(octanoyl)lysine. Caprylic acid can also interact with ATP and a lipoyl-carrier protein-L-lysine through a lipoate-protein ligase A resulting in an AMP, pyrophosphate, hydrogen ion, and protein N6-(octanoyl)lysine. The latter compound reacts with an S-adenosylmethionine, a sulfurated[sulfur carrier] and a reduced ferredoxin through a lipoate-protein ligase A, resulting in a 5-deoxyadenosine, an L-methionine, an unsulfurated [sulfur carrier], oxidized ferredoxin, and a protein N6-(octanoyl)lysine. R-Lipoic acid can be absorbed from the environment, as seen in studies by Morris TW. In this pathway, the lipoyl-protein ligase LplA utilizes pre-existing lipoate that has been imported from outside the cell, and thus catalyzes a salvage pathway. Lipoic acid interacts with ATP and hydrogen ion through a lipoyl-protein ligase A, resulting in a pyrophosphate and a lipoyl-AMP (lipoyl-adenylate). This compound then interacts with a lipoyl-carrier protein-L-lysine through a lipoate-protein ligase A resulting in an AMP, a hydrogen ion, and a protein N6-(lipoyl) lysine. It has been suggested that the conversion of octanoylated-domains into lipoylated ones described in this pathway may be a type of a repair pathway, activated only if the other lipoate biosynthetic pathways are malfunctioning.

Proteins:
N5-carboxyaminoimidazole ribonucleotide mutase; Octanoyltransferase

Genes in the diagram:
purE, fadD2, lipB

Compounds and other labels in the diagram:
(R)-lipoic acid; 5'-Deoxyadenosine; a [lipoyl-carrier protein]-L-lysine; Adenosine monophosphate; Adenosine triphosphate; a holo-[acyl-carrier protein]; an unsulfurated [sulfur carrier]; a sulfurated [sulfur carrier]; Caprylic acid; Hydrogen Ion; L-Methionine; lipoate; Lipoyl-AMP; Magnesium; Octanoyl-[acyl-carrier protein]; Oxidized ferredoxin; Protein N6-(lipoyl)lysine; Protein N6-(octanoyl)lysine; Pyrophosphate; Reduced ferredoxin; S-Adenosylmethionine